Organism: Calamus simplicifolius
Source: MapMan bin assignment (PLAZA 5.0)

Genes assigned to this bin (13):
CALSI_Maker00025460, CALSI_Maker00020529, CALSI_Maker00010817, CALSI_Maker00005548, CALSI_Maker00027084, CALSI_Maker00033219, CALSI_Maker00010873, CALSI_Maker00029339, CALSI_Maker00021396, CALSI_Maker00025261, CALSI_Maker00020522, CALSI_Maker00020745, CALSI_Maker00005550

MapMan bin: Protein homeostasis > ubiquitin-proteasome system > N-degron pathways > Pro/N-degron pathway > GID ubiquitination complex > component GID7
Identifier: 19.2.1.3.1.7
Parent bin: Protein homeostasis > ubiquitin-proteasome system > N-degron pathways > Pro/N-degron pathway > GID ubiquitination complex
